Organism: Cenarchaeum symbiosum A, genome GCA_000200715.1 (Nitrososphaerota); 2 of 6 orthologous groups of one pathway present.

- GdhA, Glutamate dehydrogenase (COG0334; EC 1.4.1.2;EC 1.4.1.4): CENSYa_0173 (ABK76818.1, 426 aa)
- GlnA, Glutamine synthetase (COG0174; EC 6.3.1.2): CENSYa_1853 (ABK78463.1, 482 aa), CENSYa_1872 (ABK78481.1, 475 aa)
Not found in this genome: GltB1 (COG0067), GltB2 (COG0069), GltB3 (COG0070), GltD (COG0493)

Pathway or system: Glutamine biosynthesis.
